Pentose phosphate pathway in Xanthomonas cerealis pv. cerealis

Class: Carbohydrate degradation. Proteins placed by automatic annotation (unreviewed entries).

Sub-pathway: D-ribose 5-phosphate from D-ribulose 5-phosphate (non-oxidative stage)
Step 1 of 1: ribose-5-phosphate isomerase (EC 5.3.1.6). Genes: rpiA (E4A48_00635, A0A514E8S7)
  aldehydo-D-ribose 5-phosphate = D-ribulose 5-phosphate [RHEA:14657]

Sub-pathway: D-glyceraldehyde 3-phosphate and beta-D-fructose 6-phosphate from D-ribose 5-phosphate and D-xylulose 5-phosphate (non-oxidative stage)
Step 2 of 3: transaldolase (EC 2.2.1.2). Genes: tal (E4A48_13160, A0A514EEQ5)
  D-sedoheptulose 7-phosphate + D-glyceraldehyde 3-phosphate = D-erythrose 4-phosphate + beta-D-fructose 6-phosphate [RHEA:17053]

Sub-pathway: D-ribulose 5-phosphate from D-glucose 6-phosphate (oxidative stage)
Step 1 of 3: glucose-6-phosphate dehydrogenase (NADP(+)) (EC 1.1.1.49); glucose-6-phosphate dehydrogenase [NAD(P)(+)] (EC 1.1.1.363). Genes: zwf (E4A48_09675, A0A514ED46), zwf (E4A48_16245, A0A514EG75)
  D-glucose 6-phosphate + NADP(+) = 6-phospho-D-glucono-1,5-lactone + NADPH + H(+) [RHEA:15841]
Step 2 of 3: 6-phosphogluconolactonase (EC 3.1.1.31). Genes: E4A48_09685 (A0A514EDS1)
  6-phospho-D-glucono-1,5-lactone + H2O = 6-phospho-D-gluconate + H(+) [RHEA:12556]

Not placed at a step:
Other members. Genes: gnd (E4A48_20225, A0A514EI60)
